Glyoxylate and dicarboxylate metabolism in Caldalkalibacillus thermarum TA2 A1
Subsystem of EMBL GEMs Caldalkalibacillus thermarum TA2 A1, a genome-scale metabolic model of Caldalkalibacillus thermarum TA2 A1. It holds 3 reactions and 5 genes.
The model file names no subsystems; reactions are grouped by the subsystem or pathway that their identifiers have in BiGG, VMH, KEGG or MetaCyc, so a group may be only a fragment of its pathway.

1. Glycolate oxidase (GLYCTO1), EC 1.1.3.15
   Glycolate + O2 -> Glyoxylate + Hydrogen peroxide  (cytosol)
   Genes: WP_007505557.1 and WP_007505558.1 and WP_007505559.1

2. Glyoxylate oxidase (GLXO1)
   Glyoxylate + H2O + Nicotinamide adenine dinucleotide -> 2 H+ + Nicotinamide adenine dinucleotide - reduced + Oxalate  (cytosol)
   Genes: WP_007505866.1

3. Glycine oxidase (GLYO1), EC 1.4.3.19, 1.4.3.3
   Glycine + H2O + O2 -> Glyoxylate + Hydrogen peroxide + Ammonium  (cytosol)
   Genes: WP_007506221.1